Regulon: MDP0000210970 targets
Species: Malus domestica
Database: PlantRegMap
Method: promoter scan with the factor's binding motif, no further support

Genes with the motif in their promoter (1408):
MDP0000003514, MDP0000020317, MDP0000021376, MDP0000024484, MDP0000025413, MDP0000029783, MDP0000049514, MDP0000055896, MDP0000056935, MDP0000062263, MDP0000074103, MDP0000088428, MDP0000092692, MDP0000094058, MDP0000119199, MDP0000119551, MDP0000119925, MDP0000119940, MDP0000119995, MDP0000120733, MDP0000120764, MDP0000120819, MDP0000120877, MDP0000121243, MDP0000121763,
MDP0000121783, MDP0000121804, MDP0000121830, MDP0000121840, MDP0000122201, MDP0000122830, MDP0000123061, MDP0000123085, MDP0000123407, MDP0000123566, MDP0000123956, MDP0000124144, MDP0000124172, MDP0000124481, MDP0000124675, MDP0000124774, MDP0000125457, MDP0000125487, MDP0000125671, MDP0000125742, MDP0000125819, MDP0000126269, MDP0000126335, MDP0000126599, MDP0000126831,
MDP0000127501, MDP0000127758, MDP0000128118, MDP0000128679, MDP0000128856, MDP0000128880, MDP0000129051, MDP0000129139, MDP0000130111, MDP0000130539, MDP0000130803, MDP0000130838, MDP0000130873, MDP0000131131, MDP0000131207, MDP0000131481, MDP0000131637, MDP0000132437, MDP0000132535, MDP0000132623, MDP0000132698, MDP0000132805, MDP0000132959, MDP0000133239, MDP0000133301,
MDP0000133552, MDP0000133673, MDP0000133853, MDP0000134506, MDP0000134544, MDP0000134646, MDP0000134946, MDP0000135025, MDP0000135041, MDP0000135280, MDP0000135305, MDP0000135569, MDP0000135807, MDP0000135926, MDP0000135981, MDP0000136248, MDP0000137006, MDP0000137126, MDP0000137266, MDP0000137352, MDP0000137580, MDP0000137740, MDP0000138065, MDP0000138480, MDP0000138568,
MDP0000138742, MDP0000138852, MDP0000139227, MDP0000139330, MDP0000139358, MDP0000139526, MDP0000140324, MDP0000140394, MDP0000140404, MDP0000140525, MDP0000140680, MDP0000140818, MDP0000140963, MDP0000140993, MDP0000141015, MDP0000141103, MDP0000141615, MDP0000142296, MDP0000142397, MDP0000142667, MDP0000143053, MDP0000143280, MDP0000143473, MDP0000143841, MDP0000144573,
MDP0000144747, MDP0000144765, MDP0000144978, MDP0000145555, MDP0000145762, MDP0000146062, MDP0000146174, MDP0000146424, MDP0000146594, MDP0000146743, MDP0000146787, MDP0000147066, MDP0000147260, MDP0000147848, MDP0000147980, MDP0000147986, MDP0000148062, MDP0000148522, MDP0000148817, MDP0000148887, MDP0000149107, MDP0000149241, MDP0000149332, MDP0000149372, MDP0000149623,
MDP0000149663, MDP0000149676, MDP0000150156, MDP0000150279, MDP0000150465, MDP0000150492, MDP0000150801, MDP0000151000, MDP0000151011, MDP0000151118, MDP0000151604, MDP0000151925, MDP0000152028, MDP0000152645, MDP0000153265, MDP0000153356, MDP0000153608, MDP0000153820, MDP0000154213, MDP0000154346, MDP0000154467, MDP0000154686, MDP0000154962, MDP0000155018, MDP0000155074,
MDP0000155204, MDP0000155343, MDP0000155603, MDP0000155653, MDP0000155805, MDP0000156045, MDP0000156058, MDP0000156097, MDP0000156350, MDP0000156365, MDP0000156389, MDP0000156424, MDP0000156586, MDP0000156700, MDP0000156837, MDP0000156895, MDP0000157387, MDP0000157506, MDP0000157644, MDP0000157801, MDP0000157816, MDP0000157995, MDP0000158008, MDP0000158047, MDP0000158126,
MDP0000158745, MDP0000158756, MDP0000158790, MDP0000158911, MDP0000158937, MDP0000158965, MDP0000159103, MDP0000159196, MDP0000159463, MDP0000159797, MDP0000160107, MDP0000160390, MDP0000160444, MDP0000160603, MDP0000161025, MDP0000161033, MDP0000161070, MDP0000161230, MDP0000161239, MDP0000161283, MDP0000161417, MDP0000161448, MDP0000161987, MDP0000162194, MDP0000162233,
MDP0000162509, MDP0000162579, MDP0000162583, MDP0000162600, MDP0000162729, MDP0000162820, MDP0000163088, MDP0000163485, MDP0000164161, MDP0000164386, MDP0000164574, MDP0000164620, MDP0000164756, MDP0000164976, MDP0000165113, MDP0000165209, MDP0000165224, MDP0000165524, MDP0000165534, MDP0000165591, MDP0000165867, MDP0000166109, MDP0000166123, MDP0000166259, MDP0000166922,
MDP0000167082, MDP0000167304, MDP0000168027, MDP0000168165, MDP0000168493, MDP0000168498, MDP0000168699, MDP0000169087, MDP0000169098, MDP0000169405, MDP0000169463, MDP0000169497, MDP0000169709, MDP0000169719, MDP0000169985, MDP0000170290, MDP0000170293, MDP0000171746, MDP0000171955, MDP0000172186, MDP0000172356, MDP0000172456, MDP0000172493, MDP0000172538, MDP0000174100,
MDP0000174196, MDP0000174306, MDP0000174352, MDP0000174843, MDP0000174896, MDP0000174949, MDP0000175159, MDP0000175344, MDP0000175375, MDP0000176019, MDP0000176124, MDP0000176633, MDP0000176679, MDP0000176741, MDP0000176743, MDP0000176755, MDP0000177125, MDP0000177217, MDP0000177330, MDP0000177378, MDP0000177933, MDP0000178027, MDP0000178482, MDP0000179150, MDP0000179298,
MDP0000179847, MDP0000179936, MDP0000180157, MDP0000180291, MDP0000180837, MDP0000181081, MDP0000181085, MDP0000181239, MDP0000181606, MDP0000181623, MDP0000181673, MDP0000181768, MDP0000182008, MDP0000182015, MDP0000182082, MDP0000182445, MDP0000182693, MDP0000182910, MDP0000183142, MDP0000183326, MDP0000183470, MDP0000183517, MDP0000184140, MDP0000184265, MDP0000184651,
MDP0000184884, MDP0000185216, MDP0000185489, MDP0000185841, MDP0000186009, MDP0000186098, MDP0000186207, MDP0000186251, MDP0000186312, MDP0000186360, MDP0000186560, MDP0000186827, MDP0000186913, MDP0000186916, MDP0000187308, MDP0000187582, MDP0000187655, MDP0000187760, MDP0000188613, MDP0000188838, MDP0000189013, MDP0000189238, MDP0000189249, MDP0000189375, MDP0000189384,
MDP0000189391, MDP0000189482, MDP0000189484, MDP0000189718, MDP0000190181, MDP0000190249, MDP0000190423, MDP0000190488, MDP0000190530, MDP0000190810, MDP0000191197, MDP0000191310, MDP0000191360, MDP0000191404, MDP0000191457, MDP0000191661, MDP0000191787, MDP0000191887, MDP0000191952, MDP0000192014, MDP0000192045, MDP0000192174, MDP0000192363, MDP0000192541, MDP0000192720,
MDP0000193030, MDP0000193322, MDP0000193401, MDP0000193798, MDP0000194425, MDP0000194960, MDP0000195213, MDP0000195225, MDP0000195272, MDP0000195399, MDP0000195713, MDP0000195864, MDP0000196361, MDP0000196406, MDP0000196430, MDP0000196435, MDP0000196545, MDP0000197127, MDP0000197462, MDP0000197983, MDP0000198151, MDP0000198166, MDP0000198363, MDP0000198523, MDP0000198839,
MDP0000199228, MDP0000199493, MDP0000199671, MDP0000199792, MDP0000199828, MDP0000199969, MDP0000200319, MDP0000200419, MDP0000200681, MDP0000200685, MDP0000200924, MDP0000200974, MDP0000201105, MDP0000201427, MDP0000201653, MDP0000202225, MDP0000202256, MDP0000202291, MDP0000202350, MDP0000202473, MDP0000202889, MDP0000203322, MDP0000203443, MDP0000203952, MDP0000204345,
MDP0000204346, MDP0000204525, MDP0000204546, MDP0000204597, MDP0000204641, MDP0000204658, MDP0000204671, MDP0000204933, MDP0000205236, MDP0000205741, MDP0000205883, MDP0000206032, MDP0000206052, MDP0000206121, MDP0000206172, MDP0000206784, MDP0000206820, MDP0000207437, MDP0000207633, MDP0000207654, MDP0000207858, MDP0000208201, MDP0000208228, MDP0000208345, MDP0000208604,
MDP0000208620, MDP0000208825, MDP0000209022, MDP0000209432, MDP0000209595, MDP0000210203, MDP0000210716, MDP0000211188, MDP0000211194, MDP0000211630, MDP0000212159, MDP0000212222, MDP0000212365, MDP0000212366, MDP0000212424, MDP0000212486, MDP0000212585, MDP0000212607, MDP0000212948, MDP0000212992, MDP0000213184, MDP0000213327, MDP0000213335, MDP0000213482, MDP0000213948,
MDP0000213970, MDP0000214384, MDP0000214930, MDP0000215073, MDP0000215281, MDP0000215288, MDP0000215635, MDP0000215642, MDP0000216688, MDP0000216815, MDP0000216886, MDP0000217005, MDP0000217095, MDP0000217310, MDP0000217509, MDP0000217778, MDP0000217795, MDP0000217846, MDP0000218428, MDP0000218601, MDP0000218643, MDP0000218793, MDP0000218831, MDP0000218903, MDP0000219251,
MDP0000219275, MDP0000219319, MDP0000219545, MDP0000219686, MDP0000219690, MDP0000219893, MDP0000220242, MDP0000220273, MDP0000220599, MDP0000220640, MDP0000220741, MDP0000221322, MDP0000221463, MDP0000221637, MDP0000222404, MDP0000222883, MDP0000223153, MDP0000223570, MDP0000223579, MDP0000223760, MDP0000224103, MDP0000224484, MDP0000224534, MDP0000224891, MDP0000225062,
MDP0000225159, MDP0000225165, MDP0000225501, MDP0000225524, MDP0000225683, MDP0000225698, MDP0000225700, MDP0000225748, MDP0000226218, MDP0000226320, MDP0000228218, MDP0000229280, MDP0000229348, MDP0000229527, MDP0000230112, MDP0000230240, MDP0000230300, MDP0000230429, MDP0000230456, MDP0000230688, MDP0000231146, MDP0000231411, MDP0000231452, MDP0000231545, MDP0000231868,
MDP0000232025, MDP0000232623, MDP0000232758, MDP0000232789, MDP0000232836, MDP0000232899, MDP0000233166, MDP0000233324, MDP0000234203, MDP0000234529, MDP0000235119, MDP0000235322, MDP0000235417, MDP0000235606, MDP0000235722, MDP0000236279, MDP0000236311, MDP0000236607, MDP0000236656, MDP0000237033, MDP0000237097, MDP0000237183, MDP0000237580, MDP0000237659, MDP0000237672,
MDP0000237838, MDP0000237848, MDP0000237883, MDP0000237988, MDP0000238003, MDP0000238087, MDP0000238667, MDP0000238674, MDP0000238771, MDP0000238928, MDP0000238953, MDP0000239500, MDP0000239766, MDP0000240039, MDP0000240040, MDP0000240160, MDP0000240446, MDP0000240913, MDP0000241255, MDP0000241323, MDP0000241365, MDP0000241912, MDP0000242599, MDP0000242968, MDP0000243301,
MDP0000243404, MDP0000243428, MDP0000243559, MDP0000243738, MDP0000243828, MDP0000244422, MDP0000245149, MDP0000245343, MDP0000245344, MDP0000245394, MDP0000245439, MDP0000245553, MDP0000245573, MDP0000245712, MDP0000245873, MDP0000246170, MDP0000246288, MDP0000246458, MDP0000246947, MDP0000247185, MDP0000247378, MDP0000247548, MDP0000247562, MDP0000247614, MDP0000247659,
MDP0000247850, MDP0000248039, MDP0000248098, MDP0000248407, MDP0000248475, MDP0000248838, MDP0000249161, MDP0000249400, MDP0000249675, MDP0000250081, MDP0000250245, MDP0000250308, MDP0000250688, MDP0000250689, MDP0000250842, MDP0000251268, MDP0000251669, MDP0000251803, MDP0000251895, MDP0000251910, MDP0000252195, MDP0000252318, MDP0000252422, MDP0000252706, MDP0000252884,
MDP0000252965, MDP0000253097, MDP0000253113, MDP0000253362, MDP0000253616, MDP0000253631, MDP0000253705, MDP0000253709, MDP0000254331, MDP0000254354, MDP0000254380, MDP0000254859, MDP0000255104, MDP0000255648, MDP0000255694, MDP0000256073, MDP0000256090, MDP0000256194, MDP0000256204, MDP0000256442, MDP0000256926, MDP0000257023, MDP0000257119, MDP0000257200, MDP0000257254,
MDP0000257485, MDP0000257884, MDP0000258215, MDP0000258379, MDP0000258417, MDP0000258542, MDP0000258605, MDP0000258640, MDP0000259101, MDP0000259254, MDP0000259940, MDP0000260116, MDP0000260458, MDP0000260561, MDP0000260824, MDP0000260864, MDP0000261087, MDP0000261311, MDP0000261522, MDP0000261775, MDP0000261849, MDP0000262032, MDP0000262042, MDP0000262289, MDP0000262473,
MDP0000262482, MDP0000262639, MDP0000262699, MDP0000262736, MDP0000262987, MDP0000263180, MDP0000263817, MDP0000264380, MDP0000264403, MDP0000264408, MDP0000264508, MDP0000264639, MDP0000264668, MDP0000265003, MDP0000265047, MDP0000265128, MDP0000265371, MDP0000265404, MDP0000265516, MDP0000265846, MDP0000266974, MDP0000267022, MDP0000268547, MDP0000268567, MDP0000268798,
MDP0000268928, MDP0000269031, MDP0000269153, MDP0000269647, MDP0000269771, MDP0000270109, MDP0000270399, MDP0000270636, MDP0000271231, MDP0000271372, MDP0000271965, MDP0000272025, MDP0000272838, MDP0000272848, MDP0000272952, MDP0000273164, MDP0000273631, MDP0000273653, MDP0000274030, MDP0000274039, MDP0000274084, MDP0000274318, MDP0000274441, MDP0000274515, MDP0000274619,
MDP0000274866, MDP0000274905, MDP0000274958, MDP0000275260, MDP0000275687, MDP0000276215, MDP0000276218, MDP0000276664, MDP0000276760, MDP0000276802, MDP0000277815, MDP0000278095, MDP0000278580, MDP0000278858, MDP0000279057, MDP0000279281, MDP0000279456, MDP0000279507, MDP0000279583, MDP0000280262, MDP0000280835, MDP0000280862, MDP0000280936, MDP0000281415, MDP0000281425,
MDP0000281445, MDP0000281973, MDP0000282472, MDP0000282709, MDP0000282894, MDP0000282995, MDP0000284129, MDP0000284368, MDP0000284679, MDP0000284838, MDP0000284954, MDP0000284990, MDP0000285125, MDP0000285240, MDP0000285839, MDP0000286005, MDP0000286087, MDP0000286391, MDP0000286417, MDP0000286665, MDP0000286774, MDP0000286854, MDP0000287109, MDP0000287117, MDP0000287232,
MDP0000287520, MDP0000287530, MDP0000287703, MDP0000287857, MDP0000287862, MDP0000288100, MDP0000288212, MDP0000288729, MDP0000288778, MDP0000288906, MDP0000289279, MDP0000289603, MDP0000290042, MDP0000290299, MDP0000290357, MDP0000290422, MDP0000290618, MDP0000290781, MDP0000290979, MDP0000291081, MDP0000291478, MDP0000291678, MDP0000292164, MDP0000292237, MDP0000292279,
MDP0000292348, MDP0000292434, MDP0000292778, MDP0000292845, MDP0000293613, MDP0000293627, MDP0000293674, MDP0000293881, MDP0000294222, MDP0000294329, MDP0000294406, MDP0000294407, MDP0000294811, MDP0000294872, MDP0000295277, MDP0000295671, MDP0000295823, MDP0000296165, MDP0000296211, MDP0000296304, MDP0000296334, MDP0000296512, MDP0000296554, MDP0000297576, MDP0000297929,
MDP0000298165, MDP0000298352, MDP0000298466, MDP0000299718, MDP0000300090, MDP0000300325, MDP0000300363, MDP0000300397, MDP0000300652, MDP0000300819, MDP0000300852, MDP0000301226, MDP0000301358, MDP0000301474, MDP0000301848, MDP0000301858, MDP0000301884, MDP0000302311, MDP0000302570, MDP0000302828, MDP0000303103, MDP0000303268, MDP0000303567, MDP0000303597, MDP0000303610,
MDP0000303782, MDP0000303817, MDP0000304114, MDP0000304250, MDP0000304312, MDP0000305695, MDP0000305814, MDP0000306185, MDP0000306215, MDP0000306278, MDP0000306327, MDP0000306332, MDP0000306747, MDP0000306873, MDP0000307743, MDP0000307853, MDP0000307989, MDP0000308074, MDP0000308194, MDP0000308556, MDP0000308628, MDP0000308678, MDP0000308890, MDP0000309026, MDP0000309040,
MDP0000309058, MDP0000309212, MDP0000309268, MDP0000309489, MDP0000309667, MDP0000309903, MDP0000310149, MDP0000310425, MDP0000310791, MDP0000310803, MDP0000310886, MDP0000310968, MDP0000311280, MDP0000311420, MDP0000311495, MDP0000311696, MDP0000311711, MDP0000311848, MDP0000311911, MDP0000311943, MDP0000312042, MDP0000312158, MDP0000312453, MDP0000312590, MDP0000312601,
MDP0000313019, MDP0000314333, MDP0000314364, MDP0000314369, MDP0000314606, MDP0000314698, MDP0000315037, MDP0000315361, MDP0000315476, MDP0000316135, MDP0000316249, MDP0000317227, MDP0000317282, MDP0000317594, MDP0000317708, MDP0000317932, MDP0000318353, MDP0000318887, MDP0000319238, MDP0000319302, MDP0000319317, MDP0000319381, MDP0000319396, MDP0000319412, MDP0000319416,
MDP0000319596, MDP0000319708, MDP0000319711, MDP0000319856, MDP0000319969, MDP0000320014, MDP0000320366, MDP0000320480, MDP0000320489, MDP0000320535, MDP0000320561, MDP0000320752, MDP0000320758, MDP0000321182, MDP0000321546, MDP0000322140, MDP0000322463, MDP0000323121, MDP0000324919, MDP0000325406, MDP0000325409, MDP0000325411, MDP0000325832, MDP0000326735, MDP0000326957,
MDP0000332125, MDP0000332308, MDP0000333391, MDP0000333494, MDP0000333495, MDP0000333597, MDP0000333688, MDP0000335132, MDP0000335157, MDP0000336475, MDP0000336888, MDP0000337971, MDP0000342113, MDP0000343219, MDP0000343311, MDP0000344243, MDP0000344422, MDP0000345611, MDP0000346462, MDP0000346562, MDP0000346969, MDP0000348003, MDP0000348010, MDP0000348453, MDP0000348523,
MDP0000348690, MDP0000348918, MDP0000348923, MDP0000351098, MDP0000351576, MDP0000354079, MDP0000354328, MDP0000354392, MDP0000354424, MDP0000354758, MDP0000355242, MDP0000356958, MDP0000358386, MDP0000358866, MDP0000358888, MDP0000359120, MDP0000359556, MDP0000359990, MDP0000360691, MDP0000361591, MDP0000361596, MDP0000361657, MDP0000362009, MDP0000364097, MDP0000364397,
MDP0000365663, MDP0000366257, MDP0000366981, MDP0000368098, MDP0000370361, MDP0000371724, MDP0000373095, MDP0000375136, MDP0000381552, MDP0000384043, MDP0000385309, MDP0000388226, MDP0000389902, MDP0000390650, MDP0000391115, MDP0000392154, MDP0000392194, MDP0000395101, MDP0000398863, MDP0000398931, MDP0000399040, MDP0000401368, MDP0000402183, MDP0000404660, MDP0000405668,
MDP0000408247, MDP0000408305, MDP0000408393, MDP0000408509, MDP0000410663, MDP0000410728, MDP0000411897, MDP0000411997, MDP0000413959, MDP0000415347, MDP0000417096, MDP0000417190, MDP0000419054, MDP0000420392, MDP0000424398, MDP0000426374, MDP0000427227, MDP0000428224, MDP0000428602, MDP0000431203, MDP0000431977, MDP0000432855, MDP0000433170, MDP0000434690, MDP0000437402,
MDP0000438181, MDP0000438728, MDP0000442718, MDP0000446270, MDP0000452936, MDP0000453295, MDP0000454660, MDP0000458668, MDP0000459146, MDP0000459828, MDP0000459919, MDP0000460602, MDP0000463307, MDP0000464254, MDP0000464633, MDP0000468510, MDP0000479961, MDP0000480299, MDP0000480994, MDP0000481385, MDP0000483106, MDP0000485534, MDP0000492906, MDP0000493644, MDP0000493758,
MDP0000497073, MDP0000498369, MDP0000499122, MDP0000500940, MDP0000503661, MDP0000506168, MDP0000506697, MDP0000506825, MDP0000509072, MDP0000518272, MDP0000522996, MDP0000525641, MDP0000525980, MDP0000526775, MDP0000527580, MDP0000527667, MDP0000533239, MDP0000535058, MDP0000539273, MDP0000539455, MDP0000542297, MDP0000542350, MDP0000542883, MDP0000543312, MDP0000543544,
MDP0000543680, MDP0000545042, MDP0000545122, MDP0000545213, MDP0000545894, MDP0000551040, MDP0000552310, MDP0000554480, MDP0000555633, MDP0000555634, MDP0000558206, MDP0000558834, MDP0000559226, MDP0000560630, MDP0000560970, MDP0000569169, MDP0000570037, MDP0000571255, MDP0000572583, MDP0000573078, MDP0000573178, MDP0000573465, MDP0000573939, MDP0000574459, MDP0000574604,
MDP0000574942, MDP0000577111, MDP0000578595, MDP0000578894, MDP0000579319, MDP0000579628, MDP0000579840, MDP0000580803, MDP0000583704, MDP0000584505, MDP0000587047, MDP0000589403, MDP0000589559, MDP0000591819, MDP0000594112, MDP0000594724, MDP0000598183, MDP0000599080, MDP0000605118, MDP0000607161, MDP0000609542, MDP0000611415, MDP0000612909, MDP0000613536, MDP0000615842,
MDP0000616964, MDP0000617459, MDP0000617684, MDP0000620245, MDP0000620459, MDP0000620549, MDP0000621927, MDP0000626626, MDP0000627216, MDP0000628052, MDP0000628197, MDP0000631197, MDP0000631393, MDP0000632432, MDP0000632775, MDP0000640601, MDP0000641449, MDP0000650576, MDP0000653359, MDP0000658696, MDP0000658830, MDP0000659634, MDP0000659655, MDP0000659907, MDP0000660304,
MDP0000661823, MDP0000662095, MDP0000665406, MDP0000665604, MDP0000666568, MDP0000667396, MDP0000669801, MDP0000671903, MDP0000672486, MDP0000673363, MDP0000674353, MDP0000675059, MDP0000677014, MDP0000677326, MDP0000682953, MDP0000683341, MDP0000683899, MDP0000685724, MDP0000687124, MDP0000689386, MDP0000690300, MDP0000690917, MDP0000691472, MDP0000697397, MDP0000700189,
MDP0000701480, MDP0000701514, MDP0000701734, MDP0000703143, MDP0000706218, MDP0000709066, MDP0000709488, MDP0000713715, MDP0000722904, MDP0000724101, MDP0000725398, MDP0000726747, MDP0000729319, MDP0000730127, MDP0000730456, MDP0000732267, MDP0000732456, MDP0000733506, MDP0000733621, MDP0000734535, MDP0000736875, MDP0000737672, MDP0000737899, MDP0000737958, MDP0000739210,
MDP0000740070, MDP0000743523, MDP0000744614, MDP0000746118, MDP0000748886, MDP0000749099, MDP0000749713, MDP0000750318, MDP0000750542, MDP0000750612, MDP0000752463, MDP0000753464, MDP0000754012, MDP0000754101, MDP0000755036, MDP0000755275, MDP0000755424, MDP0000755889, MDP0000761906, MDP0000762895, MDP0000763274, MDP0000763968, MDP0000765411, MDP0000765772, MDP0000766072,
MDP0000767063, MDP0000767260, MDP0000767905, MDP0000768176, MDP0000771561, MDP0000773165, MDP0000773502, MDP0000774110, MDP0000780353, MDP0000781028, MDP0000783120, MDP0000783760, MDP0000783818, MDP0000786165, MDP0000786588, MDP0000787808, MDP0000790788, MDP0000791421, MDP0000791870, MDP0000792463, MDP0000794782, MDP0000795431, MDP0000799160, MDP0000799658, MDP0000799753,
MDP0000800386, MDP0000801765, MDP0000804479, MDP0000805547, MDP0000807011, MDP0000807796, MDP0000811098, MDP0000812077, MDP0000812209, MDP0000812407, MDP0000813278, MDP0000813554, MDP0000816096, MDP0000816844, MDP0000818940, MDP0000819132, MDP0000819660, MDP0000823096, MDP0000825399, MDP0000827949, MDP0000828570, MDP0000829665, MDP0000830613, MDP0000833407, MDP0000834653,
MDP0000835324, MDP0000836961, MDP0000838643, MDP0000839748, MDP0000840497, MDP0000843015, MDP0000844351, MDP0000845788, MDP0000848300, MDP0000850178, MDP0000851677, MDP0000855663, MDP0000857608, MDP0000859392, MDP0000860563, MDP0000860951, MDP0000861160, MDP0000861250, MDP0000861630, MDP0000862491, MDP0000862504, MDP0000863013, MDP0000863026, MDP0000865421, MDP0000870498,
MDP0000871011, MDP0000874250, MDP0000875237, MDP0000877557, MDP0000879337, MDP0000881245, MDP0000881505, MDP0000881951, MDP0000884552, MDP0000888428, MDP0000889776, MDP0000889819, MDP0000890434, MDP0000891103, MDP0000891542, MDP0000891902, MDP0000894195, MDP0000895341, MDP0000898896, MDP0000900582, MDP0000904532, MDP0000906258, MDP0000906801, MDP0000908881, MDP0000909037,
MDP0000909962, MDP0000910857, MDP0000912146, MDP0000913105, MDP0000913928, MDP0000915401, MDP0000917758, MDP0000918737, MDP0000922558, MDP0000923127, MDP0000924393, MDP0000924775, MDP0000926540, MDP0000927575, MDP0000928643, MDP0000929994, MDP0000930688, MDP0000934046, MDP0000939502, MDP0000940496, MDP0000941473, MDP0000941476, MDP0000941653, MDP0000943585, MDP0000944669,
MDP0000945293, MDP0000945764, MDP0000946443, MDP0000946841, MDP0000948727, MDP0000949486, MDP0000949589, MDP0000950137
